L-homocysteine biosynthesis in Agrocybe pediades

Class: Amino-acid biosynthesis. Proteins placed by automatic annotation (unreviewed entries).

Sub-pathway: L-homocysteine from S-adenosyl-L-homocysteine
Step 1 of 1: adenosylhomocysteinase (EC 3.13.2.1). Genes: D9613_008637 (A0A8H4QTA9)
  S-adenosyl-L-homocysteine + H2O = L-homocysteine + adenosine [RHEA:21708]
